AMP biosynthesis via de novo pathway in Polynucleobacter tropicus

Class: Purine metabolism. Proteins placed by automatic annotation (unreviewed entries).

Sub-pathway: AMP from IMP
Step 1 of 2: adenylosuccinate synthase (EC 6.3.4.4). Genes: purA (DCO17_06475, A0A6M9PR73)
  IMP + L-aspartate + GTP = N(6)-(1,2-dicarboxyethyl)-AMP + GDP + phosphate + 2 H(+) [RHEA:15753]
Step 2 of 2: adenylosuccinate lyase (EC 4.3.2.2). Genes: DCO17_08975 (A0A6M9PTF9)
  (2S)-2-[5-amino-1-(5-phospho-beta-D-ribosyl)imidazole-4-carboxamido]succinate = 5-amino-1-(5-phospho-beta-D-ribosyl)imidazole-4-carboxamide + fumarate [RHEA:23920]
  N(6)-(1,2-dicarboxyethyl)-AMP = fumarate + AMP [RHEA:16853]
